Organism: Xenorhabdus szentirmaii DSM 16338. Proteins placed by automatic annotation (unreviewed entries).

Sub-pathway: (R)-lactate from methylglyoxal
Step 1 of 2: lactoylglutathione lyase (EC 4.4.1.5). Genes: gloA (XSR1_10258, W1IQP7)
  (R)-S-lactoylglutathione = methylglyoxal + glutathione [RHEA:19069]
Step 2 of 2: hydroxyacylglutathione hydrolase (EC 3.1.2.6). Genes: gloB (XSR1_260048, W1IWX7)
  an S-(2-hydroxyacyl)glutathione + H2O = a 2-hydroxy carboxylate + glutathione + H(+) [RHEA:21864]

Pathway: methylglyoxal degradation (secondary metabolite metabolism) in Xenorhabdus szentirmaii DSM 16338.
